One subsystem of EMBL GEMs Belliella baltica DSM 15883, a genome-scale metabolic model of Belliella baltica DSM 15883: 55 reactions and 5 genes.
The model file names no subsystems; reactions are grouped by the subsystem or pathway that their identifiers have in BiGG, VMH, KEGG or MetaCyc, so a group may be only a fragment of its pathway.

- Acetate [extracellular space] <=> Acetate [periplasm]. Acetate transport via diffusion (extracellular to periplasm), encoded by WP_014770925.1 or WP_014772844.1.
- D-Alanyl-D-alanine [extracellular space] <=> D-Alanyl-D-alanine [periplasm]. D-alanyl-D-alanine (DalaDala) transport via diffusion (extracellular to periplasm), no gene assigned.
- L-Aspartate [extracellular space] <=> L-Aspartate [periplasm]. L-aspartate transport via diffusion (extracellular to periplasm), no gene assigned.
- Butyrate (n-C4:0) [extracellular space] <=> Butyrate (n-C4:0) [periplasm]. Butyrate transport via diffusion (extracellular to periplasm), encoded by WP_014770925.1 or WP_014772844.1.
- Calcium [extracellular space] <=> Calcium [periplasm]. Calcium (Ca+2) transport via diffusion (extracellular to periplasm) (EC 3.6.3.8), encoded by WP_014770925.1 or WP_014772844.1.
- Cadmium [extracellular space] <=> Cadmium [periplasm]. Cadmium (Cd+2) transport via diffusion (extracellular to periplasm), encoded by WP_014770925.1 or WP_014772844.1.
- Cys-Gly [extracellular space] <=> Cys-Gly [periplasm]. L-Cysteinylglycine transport via diffusion (extracellular to periplasm), no gene assigned.
- Cellobiose [extracellular space] <=> Cellobiose [periplasm]. Cellobiose transport transport via diffusion extracellular to periplasm, encoded by WP_014771306.1.
- Cellobiose [periplasm] => Cellobiose [cytosol]. Cellobiose transport via permease, no gene assigned.
- Chloride [extracellular space] <=> Chloride [periplasm]. Chloride (Cl-1) transport via diffusion (extracellular to periplasm), encoded by WP_014770925.1 or WP_014772844.1.
- CO2 [extracellular space] <=> CO2 [periplasm]. CO2 transport via diffusion (extracellular to periplasm), encoded by WP_014770925.1 or WP_014772844.1.
- Co2+ [extracellular space] <=> Co2+ [periplasm]. Cobalt (Co+2) transport via diffusion (extracellular to periplasm), encoded by WP_014770925.1 or WP_014772844.1.
- Cu2+ [extracellular space] <=> Cu2+ [periplasm]. Copper (Cu+2) transport via diffusion (extracellular to periplasm), encoded by WP_014770925.1 or WP_014772844.1.
- Cu+ [extracellular space] <=> Cu+ [periplasm]. Copper (Cu+1) transport via diffusion (extracellular to periplasm), encoded by WP_014770925.1 or WP_014772844.1.
- D Arabinose [extracellular space] <=> D Arabinose [periplasm]. D-arabinose transport via diffusion (extracellular to periplasm), encoded by WP_014771306.1.
- Decanoate (n-C10:0) [extracellular space] <=> Decanoate (n-C10:0) [periplasm]. Decanoate transport via diffusion (extracellular to periplasm), no gene assigned.
- Ethanol [extracellular space] <=> Ethanol [periplasm]. Ethanol transport via diffusion (extracellular to periplasm), encoded by WP_014770925.1 or WP_014772844.1.
- Fe2+ [extracellular space] <=> Fe2+ [periplasm]. Iron (II) transport via diffusion (extracellular to periplasm), encoded by WP_014770925.1 or WP_014772844.1.
- Fe3+ [extracellular space] <=> Fe3+ [periplasm]. Iron (III) transport via diffusion (extracellular to periplasm), encoded by WP_014770925.1 or WP_014772844.1.
- Formate [extracellular space] <=> Formate [periplasm]. Formate transport via diffusion (extracellular to periplasm), encoded by WP_014770925.1 or WP_014772844.1.
- Sn-Glycero-3-phosphoethanolamine [extracellular space] <=> Sn-Glycero-3-phosphoethanolamine [periplasm]. Glycero-3-phosphoethanolamine transport via diffusion (extracellular to periplasm), no gene assigned.
- Glycerophosphoglycerol [extracellular space] <=> Glycerophosphoglycerol [periplasm]. Glycerophoglycerol transport via diffusion (extracellular to periplasm), no gene assigned.
- D-Galacturonate [extracellular space] <=> D-Galacturonate [periplasm]. D-galacturonate transport via diffusion (extracellular to periplasm), encoded by WP_014770925.1 or WP_014772844.1.
- D-Gluconate [extracellular space] <=> D-Gluconate [periplasm]. D-gluconate transport via diffusion (extracellular to periplasm), no gene assigned.
- D-Glucose [extracellular space] <=> D-Glucose [periplasm]. Glucose transport via diffusion (extracellular to periplasm), no gene assigned.
- D-Glucuronate [extracellular space] <=> D-Glucuronate [periplasm]. D-glucuronat transport via diffusion (extracellular to periplasm), encoded by WP_014770925.1 or WP_014772844.1.
- Glycerol [extracellular space] <=> Glycerol [periplasm]. Glycerol transport via diffusion (extracellular to periplasm), encoded by WP_014770925.1 or WP_014772844.1.
- H2O [extracellular space] <=> H2O [periplasm]. H2O transport via diffusion (extracellular to periplasm), encoded by WP_014770925.1 or WP_014772005.1 or WP_014772024.1 or WP_014772844.1 (can also be spontaneous).
- H2 [extracellular space] <=> H2 [periplasm]. Hydrogen transport via diffusion (extracellular to periplasm), encoded by WP_014770925.1 or WP_014772844.1.
- H+ [extracellular space] <=> H+ [periplasm]. Proton transport via diffusion (extracellular to periplasm), encoded by WP_014770925.1 or WP_014772844.1.
- Hypoxanthine [extracellular space] <=> Hypoxanthine [periplasm]. Hypoxanthine transport via diffusion (extracellular to periplasm), encoded by WP_014770925.1 or WP_014772844.1.
- L-Isoleucine [extracellular space] <=> L-Isoleucine [periplasm]. L-isoleucine transport via diffusion (extracellular to periplasm), encoded by WP_014770925.1 or WP_014772844.1.
- Myo-Inositol [extracellular space] <=> Myo-Inositol [periplasm]. Inositol transport via diffusion (extracellular to periplasm), no gene assigned.
- Potassium [extracellular space] <=> Potassium [periplasm]. Potassium transport via diffusion (extracellular to periplasm), encoded by WP_014770925.1 or WP_014772844.1.
- L-Leucine [extracellular space] <=> L-Leucine [periplasm]. L-leucine transport via diffusion (extracellular to periplasm), encoded by WP_014770925.1 or WP_014772844.1.
- Methanol [extracellular space] <=> Methanol [periplasm]. Methanol transport via diffusion (extracellular to periplasm), encoded by WP_014770925.1 or WP_014772844.1.
- Magnesium [extracellular space] <=> Magnesium [periplasm]. Magnesium (Mg+2) transport via diffusion (extracellular to periplasm), encoded by WP_014770925.1 or WP_014772844.1.
- Mn2+ [extracellular space] <=> Mn2+ [periplasm]. Manganese (Mn+2) transport via diffusion (extracellular to periplasm), encoded by WP_014770925.1 or WP_014772844.1.
- Molybdate [extracellular space] <=> Molybdate [periplasm]. Molybdate transport via diffusion (extracellular to periplasm), encoded by WP_014770925.1 or WP_014772844.1.
- Sodium [extracellular space] <=> Sodium [periplasm]. Sodium transport via diffusion (extracellular to periplasm), encoded by WP_014770925.1 or WP_014772844.1.
- Ammonium [extracellular space] <=> Ammonium [periplasm]. Ammonia transport via diffusion (extracellular to periplasm), encoded by WP_014770925.1 or WP_014772844.1 (can also be spontaneous).
- Nickel [extracellular space] <=> Nickel [periplasm]. Nickel transport via diffusion (extracellular to periplasm), encoded by WP_014770925.1 or WP_014772844.1.
- Nitrite [extracellular space] <=> Nitrite [periplasm]. Nitrite transport via diffusion (extracellular to periplasm), encoded by WP_014770925.1 or WP_014772844.1.
- Nitrate [extracellular space] <=> Nitrate [periplasm]. Nitrate transport via diffusion (extracellular to periplasm), encoded by WP_014770925.1 or WP_014772844.1.
- Octanoate (n-C8:0) [extracellular space] <=> Octanoate (n-C8:0) [periplasm]. Octanoate transport via diffusion (extracellular to periplasm), no gene assigned.
- Phosphate [extracellular space] <=> Phosphate [periplasm]. Phosphate transport via diffusion (extracellular to periplasm), encoded by WP_014770925.1 or WP_014772844.1.
- Propionate (n-C3:0) [extracellular space] <=> Propionate (n-C3:0) [periplasm]. Propionate transport via diffusion, encoded by WP_014770925.1 or WP_014772844.1.
- Putrescine [extracellular space] <=> Putrescine [periplasm]. Putrescine transport via diffusion (extracellular to periplasm), no gene assigned.
- Pyruvate [extracellular space] <=> Pyruvate [periplasm]. Pyruvate transport via diffusion (extracellular to periplasm), encoded by WP_014770925.1 or WP_014772844.1.
- Sulfate [extracellular space] <=> Sulfate [periplasm]. Sulfate transport via diffusion (extracellular to periplasm), encoded by WP_014770925.1 or WP_014772844.1.
- Taurine [extracellular space] <=> Taurine [periplasm]. Taurine transport via diffusion (extracellular to periplasm), encoded by WP_014770925.1 or WP_014772844.1.
- Trehalose [extracellular space] <=> Trehalose [periplasm]. Trehalose transport via diffusion (extracellular to periplasm), no gene assigned.
- D-Xylose [extracellular space] <=> D-Xylose [periplasm]. D-xylose transport via diffusion (extracellular to periplasm), no gene assigned.
- L-Xylulose [extracellular space] <=> L-Xylulose [periplasm]. L-xylulose transport via diffusion (extracellular to periplasm), no gene assigned.
- Zinc [extracellular space] <=> Zinc [periplasm]. Zinc (Zn+2) transport via diffusion (extracellular to periplasm), encoded by WP_014770925.1 or WP_014772844.1.

Subsystem: Transport, Outer Membrane Porin